Pathway: Folate transport and metabolism - Nitrosospira multiformis
KEGG pathway nmu04981
Organism: Nitrosospira multiformis (Prokaryotes > Bacteria > Betaproteobacteria > Nitrosospira)
Derived from the reference map by orthology, which does not show that the pathway is active here.
Class: Organismal Systems > Digestive system

Genes
- Nmul_A0079: 5-formyltetrahydrofolate cyclo-ligase [K01934; EC 6.3.3.2]
- Nmul_A1963: dihydrofolate reductase [K00287; EC 1.5.1.3]
- Nmul_A0004: serine hydroxymethyltransferase [K00600; EC 2.1.2.1]
- Nmul_A1962: thymidylate synthase [K00560; EC 2.1.1.45]
- Nmul_A0045: methionine synthase (B12-dependent) [K00548; EC 2.1.1.13]
